Ubiquinone and other terpenoid-quinone biosynthesis - Kosakonia styphnolobii
KEGG pathway ksy00130
Organism: Kosakonia styphnolobii (Prokaryotes > Bacteria > Enterobacteria > Kosakonia)
Projected from a reference pathway through KEGG orthologs, so not all of it need apply to this organism.
Only part of this genome's gene assignments is listed here.
Class: Metabolism > Metabolism of cofactors and vitamins

Ubiquinone (UQ), also called coenzyme Q, and plastoquinone (PQ) are electron carriers in oxidative phosphorylation and photosynthesis, respectively. The quinoid nucleus of ubiquinone is derived from the shikimate pathway; 4-hydroxybenzoate is directly formed from chorismate in bacteria, while it can be formed from either chorismate or tyrosine in yeast. The following biosynthesis of terpenoid moiety involves reactions of prenylation, decarboxylation, and three hydroxylations alternating with three methylations. The order of these reactions are somewhat different between bacteria and yeast. Phylloquinone (vitamin K1), menaquinone (vitamin K2), and tocopherol (vitamin E) are fat-soluble vitamins. Phylloquinone is a compound present in all photosynthetic plants serving as a cofactor for photosystem I-mediated electron transport. Menaquinone is an obligatory component of the electron-transfer pathway in bacteria.

## Reactions
- 1,4-Dihydroxy-2-naphthoyl-CoA => 1,4-Dihydroxy-2-naphthoate. 1,4-Dihydroxy-2-naphthoyl-CoA + H2O <=> 1,4-Dihydroxy-2-naphthoate + CoA (R07262, EC 3.1.2.28). Catalysed by 1,4-dihydroxy-2-naphthoyl-CoA hydrolase: menI (Q5705_00965).
- 1,4-Dihydroxy-2-naphthoate + all-trans-Polyprenyl diphosphate => Demethylmenaquinol. all-trans-Polyprenyl diphosphate + 1,4-Dihydroxy-2-naphthoate <=> Demethylmenaquinol + Diphosphate + CO2 (R10757, EC 2.5.1.74). Catalysed by 1,4-dihydroxy-2-naphthoate polyprenyltransferase: menA (Q5705_18460).
- 2-Polyprenylphenol => 2-Polyprenyl-6-hydroxyphenol. 2-Polyprenylphenol + NADPH + H+ + Oxygen <=> 2-Polyprenyl-6-hydroxyphenol + NADP+ + H2O (R08768, EC 1.14.13.240). Catalysed by 2-polyprenylphenol 6-hydroxylase: ubiI (Q5705_19330).
- 2-Polyprenyl-6-hydroxyphenol => 2-Polyprenyl-6-methoxyphenol. 2-Polyprenyl-6-hydroxyphenol + S-Adenosyl-L-methionine <=> 2-Polyprenyl-6-methoxyphenol + S-Adenosyl-L-homocysteine (R08769, EC 2.1.1.222). Catalysed by 2-polyprenyl-6-hydroxyphenyl methylase / 3-demethylubiquinone-9 3-methyltransferase: ubiG (Q5705_04455).
- 3-Demethylubiquinol => Ubiquinol. S-Adenosyl-L-methionine + 3-Demethylubiquinol <=> S-Adenosyl-L-homocysteine + Ubiquinol (R12657, EC 2.1.1.64). Catalysed by 2-polyprenyl-6-hydroxyphenyl methylase / 3-demethylubiquinone-9 3-methyltransferase: ubiG.
- Phylloquinone => Phylloquinol. Phylloquinone + NADH + H+ <=> Phylloquinol + NAD+ (R03816, EC 1.6.5.2). Catalysed by NAD(P)H dehydrogenase (quinone): wrbA (Q5705_08800).
- Menaquinone => Menaquinol. Menaquinone + H+ + NADH <=> Menaquinol + NAD+ (R02964, EC 1.6.5.2). Catalysed by NAD(P)H dehydrogenase (quinone): wrbA.
